Organism: Rhodocyclus tenuis. Proteins placed by automatic annotation (unreviewed entries).

Sub-pathway: lipid IV(A) from (3R)-3-hydroxytetradecanoyl-[acyl-carrier-protein] and UDP-N-acetyl-alpha-D-glucosamine
Step 1 of 6: acyl-[acyl-carrier-protein]--UDP-N-acetylglucosamine O-acyltransferase (EC 2.3.1.129). Genes: lpxA (GGD90_001441, A0A840G594)
  a (3R)-hydroxyacyl-[ACP] + UDP-N-acetyl-alpha-D-glucosamine = a UDP-3-O-[(3R)-3-hydroxyacyl]-N-acetyl-alpha-D-glucosamine + holo-[ACP] [RHEA:67812]
Step 2 of 6: UDP-3-O-acyl-N-acetylglucosamine deacetylase (EC 3.5.1.108). Genes: lpxC (GGD90_003256, A0A840GAH9)
  a UDP-3-O-[(3R)-3-hydroxyacyl]-N-acetyl-alpha-D-glucosamine + H2O = a UDP-3-O-[(3R)-3-hydroxyacyl]-alpha-D-glucosamine + acetate [RHEA:67816]
Step 4 of 6: UDP-2,3-diacylglucosamine diphosphatase (EC 3.6.1.54). Genes: lpxH (GGD90_002522, A0A840G9J0)
  UDP-2-N,3-O-bis[(3R)-3-hydroxytetradecanoyl]-alpha-D-glucosamine + H2O = 2-N,3-O-bis[(3R)-3-hydroxytetradecanoyl]-alpha-D-glucosaminyl 1-phosphate + UMP + 2 H(+) [RHEA:25213]
Step 6 of 6: tetraacyldisaccharide 4'-kinase (EC 2.7.1.130). Genes: lpxK (GGD90_003166, A0A840GA93)
  a lipid A disaccharide + ATP = a lipid IVA + ADP + H(+) [RHEA:67840]

Pathway: lipid IV(A) biosynthesis (glycolipid biosynthesis) in Rhodocyclus tenuis.
